Organism: Escherichia coli (strain MS 21-1)
Category: Metabolite Pathway / Metabolic
Propagated by homology from SMP0001901

Summary:
Pseudouridine is phosphorylated by interacting with atp and a psuK resulting in the release of an ADP, a hydrogen ion and a pseudouridine 5'-phosphate. The latter compound then reacts with water through a pseudouridine 5'-phosphate glycosidase resulting in the release of a uracil and D-ribofuranose 5-phosphate

Proteins:
D-galactonate dehydratase

Genes in the diagram:
rspA

Compounds and other labels in the diagram:
Adenosine diphosphate; Adenosine triphosphate; D-ribofuranose 5-phosphate 	; Hydrogen Ion; Phosphate; Pseudouridine; Pseudouridine 5'-phosphate; Uracil; Uridine 5'-monophosphate; Water

Pathway: Purine Degradation (SMP0451684, PW468917)